GMP biosynthesis via salvage pathway in Shewanella denitrificans OS217

Class: Purine metabolism. Proteins placed by automatic annotation (unreviewed entries).

Member: inosine kinase (EC 2.7.1.73). Genes: gsk (Sden_1431, Q12PA9)
  inosine + ATP = IMP + ADP + H(+) [RHEA:21140]
  guanosine + ATP = GMP + ADP + H(+) [RHEA:27710]
